LOC106341001 targets
Brassica oleracea, PlantRegMap

Genes with the motif in their promoter (1363):
LOC106302278, LOC106343755, LOC106342142, LOC106328973, LOC106324429, LOC106344230, LOC106307804, LOC106297333, LOC106341214, LOC106304643, LOC106322538, LOC106329470, LOC106319506, LOC106344285, LOC106297415, LOC106331764, LOC106307232, LOC106306178, LOC106306882, LOC106321565, LOC106311116, LOC106299958, LOC106294083, cob, LOC106305709,
LOC106305764, LOC106305543, LOC106295442, LOC106329483, LOC106316997, LOC106333550, LOC106330673, LOC106308771, LOC106324983, LOC106322490, LOC106315647, LOC106326228, LOC106317421, LOC106312114, LOC106336494, LOC106306422, LOC106324683, LOC106339523, LOC106307648, LOC106342950, LOC106332503, LOC106325869, LOC106323192, LOC106342564, LOC106317069,
LOC106343957, LOC106340360, LOC106325299, LOC106327605, LOC106293117, LOC106333057, LOC106327476, LOC106312312, LOC106302233, LOC106294279, LOC106339552, LOC106337947, LOC106342986, LOC106298871, LOC106336117, LOC106344165, LOC106293444, LOC106333695, LOC106341030, LOC106327734, LOC106326453, LOC106333412, LOC106325914, LOC106343615, LOC106318062,
LOC106300850, LOC106313024, LOC106337255, LOC106331145, LOC106298888, LOC106324461, LOC106324894, LOC106312465, LOC106303180, LOC106296362, LOC106328484, LOC106314600, LOC106309372, LOC106292475, LOC106309968, LOC106323154, LOC106335226, LOC106321409, LOC106328853, LOC106311073, LOC106325219, LOC106325405, LOC106336011, LOC106341956, LOC106338948,
LOC106341911, LOC106312169, LOC106308473, LOC106334465, LOC106294131, TRNAK-CUU, LOC106306700, LOC106310020, LOC106337572, LOC106328267, LOC106309825, LOC106343822, LOC106310877, LOC106336316, LOC106294239, LOC106306839, LOC106335119, LOC106336302, LOC106304614, LOC106316174, LOC106316387, LOC106298557, LOC106311499, LOC106301946, LOC106331721,
LOC106293774, LOC106298864, LOC106326759, LOC106312766, LOC106333702, LOC106301100, LOC106318393, LOC106333050, LOC106309620, LOC106294401, LOC106294917, LOC106311905, LOC106334060, LOC106312054, LOC106292988, LOC106332297, LOC106317938, LOC106337289, LOC106328126, LOC106337553, LOC106317639, LOC106309766, LOC106292666, LOC106313743, LOC106311107,
LOC106338442, LOC106319491, LOC106310189, LOC106313325, LOC106326255, LOC106318451, LOC106310763, LOC106317530, LOC106325872, LOC106336095, LOC106293077, LOC106329392, LOC106317643, LOC106325420, LOC106294507, LOC106327127, LOC106341002, LOC106334984, LOC106306205, LOC106299067, LOC106317689, LOC106321521, LOC106296545, LOC106329321, LOC106342424,
LOC106334135, LOC106330349, LOC106302302, LOC106329087, LOC106327889, LOC106306668, LOC106297762, LOC106333086, LOC106293153, LOC106299028, LOC106306533, LOC106335974, LOC106307617, LOC106337023, LOC106302262, LOC106337089, LOC106305402, LOC106336886, LOC106318821, LOC106333563, LOC106295232, LOC106301119, LOC106323599, LOC106322245, LOC106333291,
LOC106323042, LOC106304668, LOC106321546, LOC106334265, LOC106323279, LOC106343273, LOC106303619, LOC106332015, LOC106330634, LOC106318103, LOC106311547, LOC106340555, LOC106294370, LOC106334626, LOC106326197, LOC106302648, LOC106324629, LOC106313440, LOC106313913, LOC106311606, LOC106299692, LOC106312656, LOC106310874, LOC106336406, LOC106339426,
LOC106305597, LOC106314094, LOC106335055, LOC106316149, LOC106293611, LOC106316918, LOC106313487, LOC106299076, LOC106311515, LOC106323150, LOC106335932, LOC106326923, LOC106318807, LOC106312479, LOC106294450, LOC106323218, LOC106313982, LOC106300898, LOC106341596, LOC106314809, TRNAP-UGG, LOC106294702, LOC106313577, LOC106310468, LOC106321077,
LOC106308479, LOC106324744, LOC106306528, LOC106321328, LOC106339360, LOC106328895, LOC106333253, LOC106318303, LOC106322492, LOC106335370, LOC106325918, LOC106344799, LOC106329186, LOC106328356, LOC106294242, LOC106310168, LOC106311482, LOC106342407, LOC106330745, LOC106338103, LOC106304044, LOC106342657, LOC106335397, LOC106322888, LOC106326961,
LOC106329261, LOC106336627, LOC106304817, LOC106298394, LOC106302489, LOC106295527, LOC106333941, LOC106310928, LOC106308940, LOC106322651, LOC106329112, LOC106315899, LOC106323314, LOC106306701, LOC106335660, LOC106337829, LOC106343222, LOC106319127, LOC106296367, LOC106332760, LOC106322674, LOC106326990, LOC106308474, LOC106313227, LOC106343801,
LOC106337298, LOC106295819, LOC106343410, LOC106335969, LOC106298800, LOC106325115, LOC106323494, LOC106333630, LOC106306194, LOC106316235, LOC106340778, LOC106344576, LOC106320327, LOC106297228, LOC106330148, LOC106325873, LOC106338689, LOC106336013, LOC106313321, LOC106319307, LOC106339409, LOC106327197, LOC106302919, LOC106313405, LOC106325048,
LOC106296824, LOC106335562, LOC106306014, LOC106321027, LOC106308965, LOC106329928, LOC106343914, LOC106311618, LOC106342053, LOC106302354, LOC106324759, LOC106341438, LOC106335550, LOC106305750, LOC106310728, LOC106294333, LOC106297321, LOC106305784, LOC106318063, LOC106306841, LOC106313236, LOC106340229, LOC106327302, LOC106294106, LOC106318924,
LOC106319406, LOC106299457, LOC106332735, LOC106314348, LOC106300039, LOC106316269, LOC106295334, LOC106341861, LOC106297806, LOC106297104, LOC106333113, LOC106334511, LOC106292336, LOC106315731, LOC106307249, LOC106327487, LOC106321170, LOC106333328, LOC106313854, LOC106296263, LOC106324256, LOC106293456, LOC106293786, LOC106315511, LOC106325542,
LOC106335526, LOC106332627, LOC106336222, LOC106293205, LOC106298406, LOC106301904, LOC106323945, LOC106304582, LOC106308149, LOC106344245, LOC106315906, LOC106325681, LOC106316300, LOC106337501, LOC106338490, LOC106327500, LOC106333061, LOC106330694, LOC106343718, LOC106300520, LOC106320790, LOC106309319, LOC106315544, LOC106318341, LOC106313448,
LOC106327447, LOC106324749, LOC106319597, LOC106305637, LOC106292896, LOC106294286, LOC106341566, LOC106337773, LOC106334671, LOC106337597, LOC106331308, LOC106312624, LOC106335125, LOC106310234, TRNAA-AGC, LOC106318383, LOC106333721, LOC106297449, LOC106310552, LOC106310828, LOC106296472, LOC106308917, LOC106308443, LOC106309108, LOC106319022,
LOC106343634, LOC106304552, LOC106308477, LOC106297442, LOC106318209, TRNAG-CCC, LOC106305678, LOC106334785, LOC106320667, TRNAP-AGG, LOC106310204, LOC106331042, LOC106340950, LOC106329522, LOC106343753, LOC106293808, LOC106342241, LOC106332692, LOC106337552, LOC106342859, LOC106299751, LOC106297181, LOC106333245, LOC106295060, LOC106320633,
LOC106329130, LOC106295354, LOC106333948, LOC106311737, LOC106319301, LOC106338014, LOC106312109, LOC106319220, LOC106313675, LOC106315685, LOC106326598, LOC106295027, LOC106344418, LOC106298527, LOC106305674, LOC106298381, LOC106338949, LOC106329491, LOC106314315, LOC106302388, LOC106313425, LOC106339496, LOC106344012, LOC106333910, LOC106299478,
LOC106322138, LOC106305716, LOC106310268, LOC106300964, LOC106343599, LOC106329174, LOC106304830, LOC106307877, LOC106300325, LOC106297164, LOC106316468, LOC106299813, LOC106343077, LOC106340401, LOC106301944, LOC106296248, LOC106304160, LOC106327341, LOC106311902, LOC106335524, LOC106294090, LOC106296937, LOC106328866, LOC106295474, LOC106311994,
LOC106324553, LOC106338723, LOC106326696, LOC106312756, LOC106341886, LOC106337958, LOC106311135, LOC106321038, LOC106341539, LOC106306725, LOC106338058, LOC106334663, LOC106334999, LOC106339750, LOC106325491, LOC106315278, LOC106304197, LOC106333435, LOC106344499, LOC106309208, LOC106310963, LOC106313997, LOC106302397, LOC106325385, LOC106298039,
LOC106343547, LOC106310457, LOC106302183, LOC106301373, LOC106318535, LOC106306483, LOC106300578, LOC106332167, LOC106343469, LOC106343017, LOC106298654, LOC106298334, LOC106310795, LOC106340371, LOC106338774, LOC106297090, LOC106305063, LOC106330163, LOC106309149, TRNAI-UAU, LOC106304447, LOC106301796, LOC106330117, LOC106318850, LOC106315109,
LOC106337208, LOC106339466, TRNAG-UCC, LOC106317493, LOC106313760, LOC106310654, LOC106326582, LOC106324839, LOC106338069, LOC106307547, LOC106304158, LOC106304268, LOC106325099, LOC106343542, LOC106301283, LOC106315515, LOC106339074, LOC106324973, LOC106309381, LOC106317267, atp1, LOC106339802, LOC106335827, LOC106341395, LOC106318616,
LOC106303369, LOC106296121, LOC106341422, LOC106331066, LOC106312882, LOC106306646, LOC106312457, LOC106332699, LOC106315062, LOC106329088, LOC106313063, LOC106332415, LOC106299270, LOC106304884, TRNAF-GAA, LOC106300242, LOC106311145, LOC106332384, LOC106320311, LOC106327183, LOC106330932, LOC106304788, LOC106329085, LOC106312155, LOC106342812,
LOC106317783, LOC106333315, LOC106300543, LOC106292325, LOC106299307, LOC106313696, LOC106332510, LOC106332875, LOC106302939, LOC106333349, LOC106298228, LOC106308178, LOC106292263, LOC106342688, LOC106315589, LOC106310327, LOC106343993, LOC106320768, LOC106319489, LOC106293888, LOC106292849, LOC106328735, LOC106315829, LOC106295848, LOC106295268,
LOC106340688, LOC106308175, LOC106340936, LOC106292793, LOC106330623, LOC106334544, LOC106338082, LOC106334084, LOC106343521, LOC106322474, LOC106310565, LOC106333779, LOC106316735, LOC106299881, LOC106293787, LOC106302247, LOC106293064, LOC106294050, LOC106332899, LOC106293563, LOC106311156, LOC106296319, LOC106293832, LOC106296859, LOC106306662,
LOC106293010, LOC106331952, LOC106335083, LOC106308143, LOC106329493, LOC106299499, LOC106316708, LOC106314072, LOC106322813, LOC106336819, LOC106328044, LOC106298525, LOC106340963, LOC106293162, LOC106298280, LOC106318659, LOC106309537, LOC106326441, LOC106334083, LOC106344925, LOC106336027, LOC106301852, LOC106295245, LOC106307321, LOC106301581,
LOC106326738, LOC106319321, LOC106294330, LOC106331242, LOC106296322, LOC106339323, LOC106301111, LOC106310585, LOC106322719, LOC106314322, LOC106294017, LOC106310735, LOC106319738, LOC106326992, LOC106343169, LOC106309430, LOC106309450, LOC106325773, LOC106317387, LOC106315674, LOC106329889, LOC106329412, LOC106341660, LOC106333022, LOC106296529,
LOC106335655, LOC106304991, LOC106340264, LOC106308327, LOC106334846, LOC106341970, LOC106321037, LOC106316807, LOC106308174, LOC106311906, LOC106318184, LOC106331843, LOC106333051, LOC106332565, LOC106330312, LOC106306517, LOC106307408, LOC106302270, LOC106322465, LOC106313392, LOC106326272, LOC106315344, LOC106344453, LOC106302438, LOC106343397,
LOC106329417, LOC106345021, LOC106310075, LOC106307853, LOC106311720, LOC106344821, LOC106330495, LOC106339075, LOC106320005, LOC106337215, LOC106311146, LOC106301516, LOC106327456, LOC106316320, LOC106294208, LOC106307517, LOC106318677, LOC106342103, LOC106321454, LOC106313074, LOC106337195, LOC106344532, LOC106303536, LOC106298521, LOC106315224,
LOC106305892, LOC106331519, LOC106310052, LOC106344522, LOC106333761, LOC106320104, LOC106326360, LOC106296619, LOC106316105, LOC106337630, LOC106314683, LOC106334547, LOC106295533, LOC106321715, LOC106310751, LOC106329425, LOC106294492, LOC106309903, LOC106307854, LOC106308565, LOC106301504, LOC106317002, LOC106308320, LOC106323136, LOC106340069,
LOC106335868, LOC106341952, LOC106299915, LOC106335180, LOC106333367, LOC106299168, LOC106341215, LOC106334137, LOC106300533, LOC106306357, LOC106293892, LOC106330355, LOC106303777, LOC106337735, LOC106343997, LOC106332695, LOC106296540, LOC106330562, LOC106311259, LOC106334877, LOC106295979, LOC106292777, LOC106327030, LOC106328753, LOC106310237,
LOC106292789, LOC106300134, LOC106313529, LOC106312362, LOC106341844, LOC106333304, LOC106332720, LOC106303099, LOC106328449, LOC106343717, LOC106324964, LOC106317308, LOC106342347, LOC106327991, LOC106328997, LOC106341329, LOC106306698, LOC106306880, LOC106344436, LOC106341303, LOC106339060, LOC106328587, LOC106339532, LOC106329363, LOC106331018,
LOC106332929, LOC106317776, LOC106332895, LOC106312532, LOC106337120, LOC106316599, LOC106293384, LOC106327660, LOC106331284, LOC106299004, TRNAS-GCU, LOC106332959, LOC106332626, LOC106314068, LOC106308475, LOC106338694, LOC106307043, LOC106340463, LOC106321356, LOC106304242, LOC106321538, LOC106323503, LOC106293128, LOC106311540, LOC106306506,
LOC106322979, LOC106329404, LOC106340549, LOC106342338, LOC106306754, LOC106301020, LOC106336238, LOC106301387, LOC106297924, LOC106310889, LOC106307920, LOC106308166, LOC106313670, LOC106308773, LOC106303542, LOC106339821, LOC106298247, rps4, LOC106298220, LOC106330710, LOC106311301, LOC106336663, LOC106293704, LOC106333846, LOC106333296,
LOC106343023, LOC106327289, LOC106297908, LOC106341025, LOC106293386, LOC106331296, LOC106343964, LOC106308067, LOC106329478, LOC106327735, LOC106329468, LOC106297993, LOC106329698, LOC106317487, LOC106318267, LOC106314925, LOC106328625, LOC106304019, LOC106300926, LOC106314699, LOC106341287, LOC106298826, LOC106325285, LOC106343883, LOC106330948,
LOC106339803, LOC106322418, LOC106327440, LOC106303193, LOC106344506, LOC106341648, LOC106307680, LOC106320361, LOC106316592, LOC106334828, LOC106335400, LOC106332716, LOC106311525, LOC106295278, LOC106311937, LOC106335373, LOC106329717, LOC106325596, LOC106295522, LOC106336438, LOC106313107, LOC106327188, LOC106309189, LOC106299736, LOC106338603,
TRNAI-AAU, LOC106308153, LOC106313622, LOC106317955, LOC106344551, LOC106331935, LOC106311635, LOC106299438, LOC106296875, LOC106313755, LOC106332267, LOC106331844, LOC106334512, LOC106322480, LOC106319235, LOC106303512, LOC106324576, LOC106333511, LOC106320836, LOC106305647, LOC106328717, LOC106322593, LOC106327586, LOC106306359, LOC106328381,
LOC106336721, LOC106319759, LOC106345011, LOC106341521, LOC106331976, LOC106324793, LOC106336991, LOC106331798, LOC106330295, LOC106324098, LOC106325411, LOC106328014, LOC106316059, LOC106328103, LOC106305656, LOC106306480, LOC106312657, LOC106326490, LOC106344982, LOC106303465, LOC106312561, LOC106328837, LOC106298629, LOC106306373, LOC106327007,
LOC106316104, LOC106340738, LOC106308478, LOC106341436, LOC106320717, LOC106312496, LOC106302828, LOC106299308, LOC106342562, LOC106313839, LOC106310781, LOC106307117, LOC106308051, LOC106296738, LOC106321449, LOC106324724, LOC106335808, LOC106309736, LOC106309921, LOC106317320, LOC106320299, LOC106315631, LOC106311362, LOC106303571, LOC106316671,
LOC106319499, LOC106304049, LOC106324969, LOC106310650, LOC106330331, LOC106323418, LOC106341196, LOC106302253, LOC106313469, LOC106304485, LOC106324858, LOC106298958, LOC106338203, LOC106296388, LOC106320800, LOC106302057, LOC106304021, LOC106333771, LOC106309376, LOC106336908, LOC106298821, LOC106333619, LOC106343932, LOC106315175, LOC106311879,
LOC106292714, LOC106334598, LOC106328035, LOC106293197, LOC106309141, LOC106336821, LOC106292211, LOC106320441, LOC106343253, LOC106331654, LOC106309455, LOC106339593, LOC106311182, LOC106301369, LOC106339220, LOC106329721, LOC106317147, LOC106344397, LOC106317699, LOC106336787, LOC106296382, LOC106341639, LOC106326112, LOC106322619, LOC106316867,
LOC106292209, LOC106334261, LOC106313570, LOC106331017, LOC106316030, LOC106294257, LOC106307093, LOC106311253, LOC106311966, LOC106327604, LOC106320228, LOC106312655, LOC106306719, LOC106299677, LOC106301901, LOC106302759, LOC106302898, LOC106336145, LOC106319453, LOC106301279, LOC106330274, LOC106308581, LOC106296330, LOC106310981, LOC106320780,
LOC106299663, LOC106304968, LOC106328291, LOC106307598, LOC106325649, LOC106310298, LOC106343665, LOC106340302, LOC106292539, LOC106318190, LOC106324388, LOC106328610, LOC106317786, LOC106339312, LOC106342237, LOC106312101, LOC106335349, LOC106333072, LOC106337372, LOC106311388, LOC106308231, LOC106310667, LOC106335230, TRNAR-UCU, LOC106339066,
LOC106293067, LOC106337048, LOC106303469, LOC106331431, LOC106305454, LOC106335917, LOC106327726, LOC106313245, LOC106298922, LOC106292740, LOC106309192, LOC106294706, LOC106299137, LOC106292399, LOC106319931, LOC106304378, LOC106329337, LOC106323659, LOC106329624, LOC106303739, LOC106334941, LOC106317617, LOC106299206, LOC106293684, LOC106327019,
LOC106302951, LOC106309744, LOC106308042, LOC106310290, LOC106309999, LOC106308357, LOC106297913, LOC106326299, LOC106294923, LOC106320840, LOC106331164, LOC106334545, LOC106334324, LOC106314898, LOC106296279, LOC106312430, LOC106308425, LOC106305549, LOC106301342, LOC106304664, LOC106344038, TRNAQ-UUG, LOC106294305, LOC106307878, LOC106296035,
LOC106335481, LOC106313853, LOC106294683, LOC106319618, LOC106318297, LOC106296999, LOC106310612, LOC106333174, LOC106342804, LOC106327275, LOC106319425, LOC106325598, LOC106301133, LOC106341291, LOC106311460, LOC106297905, LOC106324297, LOC106297968, LOC106308497, LOC106300301, LOC106329291, LOC106318279, LOC106328661, LOC106344529, LOC106293723,
LOC106335150, LOC106314995, LOC106317436, LOC106301008, LOC106316444, LOC106305607, LOC106332935, LOC106330725, LOC106307847, LOC106295359, LOC106292337, LOC106305422, LOC106327648, LOC106309591, LOC106326665, LOC106339861, LOC106296409, LOC106344837, LOC106320891, LOC106301243, LOC106306991, LOC106318440, LOC106303995, LOC106319269, LOC106319653,
LOC106335973, LOC106343567, LOC106304977, LOC106341038, LOC106324879, LOC106336681, LOC106314681, LOC106326919, LOC106308476, LOC106344011, LOC106334601, LOC106343533, LOC106303506, LOC106331230, LOC106294347, LOC106307075, LOC106325809, LOC106306217, LOC106338184, LOC106299634, LOC106309434, LOC106335849, LOC106307528, LOC106293046, LOC106294019,
LOC106293661, LOC106316982, LOC106293284, LOC106310787, LOC106342668, LOC106343967, LOC106329453, LOC106303322, LOC106298263, LOC106321076, LOC106294557, LOC106325421, LOC106342174, LOC106313439, LOC106299165, LOC106299673, LOC106307219, LOC106299640, LOC106324359, LOC106316700, LOC106310625, LOC106296215, LOC106328865, LOC106330162, LOC106327382,
LOC106325402, LOC106329346, LOC106300440, LOC106332578, LOC106309112, LOC106295691, LOC106301708, LOC106319638, LOC106342912, LOC106310011, LOC106336226, LOC106336198, LOC106343178, TRNAP-CGG, LOC106309158, LOC106312406, LOC106345135, LOC106332868, LOC106294703, LOC106328328, LOC106328450, LOC106312192, LOC106335144, LOC106316220, LOC106341784,
LOC106319161, LOC106341384, LOC106315443, LOC106325757, LOC106325575, LOC106339956, LOC106293637, LOC106321207, LOC106315872, LOC106318987, LOC106301760, LOC106328125, LOC106327090, LOC106301350, LOC106324337, LOC106342303, LOC106310554, LOC106340231, LOC106326875, LOC106308875, LOC106305955, LOC106332488, LOC106331530, LOC106318461, LOC106341242,
LOC106327450, LOC106324434, LOC106343903, LOC106304765, LOC106308333, LOC106314900, TRNAA-UGC, LOC106297599, LOC106305349, LOC106318509, LOC106293556, LOC106309415, LOC106300294, LOC106301240, LOC106310855, LOC106336486, LOC106308128, LOC106303791, LOC106292688, LOC106296447, LOC106328729, LOC106298400, LOC106325732, LOC106314441, LOC106332378,
LOC106301592, LOC106335283, LOC106309890, LOC106316756, TRNAR-ACG, LOC106319680, LOC106331680, LOC106311577, LOC106315902, LOC106340227, LOC106319624, LOC106297145, LOC106341806, LOC106296485, LOC106298199, LOC106333189, LOC106304266, LOC106343312, LOC106313244, LOC106296426, LOC106306651, LOC106311729, LOC106328258, LOC106312302, LOC106340589,
LOC106317106, LOC106329422, LOC106316436, LOC106319752, LOC106334359, LOC106320232, LOC106314804, LOC106344462, LOC106330747, LOC106302831, LOC106302064, LOC106343627, LOC106331571
